Organism: Stappia albiluteola. Proteins placed by automatic annotation (unreviewed entries).

Member: 3-hydroxyacyl-CoA dehydrogenase (EC 1.1.1.35). Genes: H2509_18695 (A0A839AJT3)
  a (3S)-3-hydroxyacyl-CoA + NAD(+) = a 3-oxoacyl-CoA + NADH + H(+) [RHEA:22432]

Pathway: fatty acid beta-oxidation (lipid metabolism) in Stappia albiluteola.
